L-arginine biosynthesis in Andreesenia angusta

Class: Amino-acid biosynthesis. Proteins placed by automatic annotation (unreviewed entries).

Sub-pathway: N(2)-acetyl-L-ornithine from L-glutamate
Step 1 of 4: amino-acid N-acetyltransferase (EC 2.3.1.1); glutamate N-acetyltransferase (EC 2.3.1.35). Genes: argJ (EUAN_10980, A0A1S1V7F8)
  L-glutamate + acetyl-CoA = N-acetyl-L-glutamate + CoA + H(+) [RHEA:24292]
  N(2)-acetyl-L-ornithine + L-glutamate = N-acetyl-L-glutamate + L-ornithine [RHEA:15349]
Step 2 of 4: acetylglutamate kinase (EC 2.7.2.8). Genes: argB (EUAN_10990, A0A1S1V7P8)
  N-acetyl-L-glutamate + ATP = N-acetyl-L-glutamyl 5-phosphate + ADP [RHEA:14629]
Step 3 of 4: N-acetyl-gamma-glutamyl-phosphate reductase (EC 1.2.1.38). Genes: argC (EUAN_10970, A0A1S1V7J8)
  N-acetyl-L-glutamate 5-semialdehyde + phosphate + NADP(+) = N-acetyl-L-glutamyl 5-phosphate + NADPH + H(+) [RHEA:21588]
Step 4 of 4: acetylornithine transaminase (EC 2.6.1.11). Genes: argD (EUAN_11000, A0A1S1V7Y5)
  N(2)-acetyl-L-ornithine + 2-oxoglutarate = N-acetyl-L-glutamate 5-semialdehyde + L-glutamate [RHEA:18049]

Sub-pathway: carbamoyl phosphate from bicarbonate
Step 1 of 1: carbamoyl-phosphate synthase (glutamine-hydrolyzing) (EC 6.3.5.5). Genes: carA (EUAN_09370, A0A1S1V789)
  hydrogencarbonate + L-glutamine + 2 ATP + H2O = carbamoyl phosphate + L-glutamate + 2 ADP + phosphate + 2 H(+) [RHEA:18633]
  L-glutamine + H2O = L-glutamate + NH4(+) [RHEA:15889]
Step 1 of 1: carbamoyl-phosphate synthase (glutamine-hydrolyzing) (EC 6.3.5.5); carbamoyl-phosphate synthase (ammonia) (EC 6.3.4.16). Genes: carB (EUAN_09380, A0A1S1V7G5)
  hydrogencarbonate + L-glutamine + 2 ATP + H2O = carbamoyl phosphate + L-glutamate + 2 ADP + phosphate + 2 H(+) [RHEA:18633]
  hydrogencarbonate + NH4(+) + 2 ATP = carbamoyl phosphate + 2 ADP + phosphate + 2 H(+) [RHEA:18029]

Sub-pathway: L-arginine from L-ornithine and carbamoyl phosphate
Step 2 of 3: argininosuccinate synthase (EC 6.3.4.5). Genes: argG (EUAN_00640, A0A1S1V9X3)
  L-citrulline + L-aspartate + ATP = 2-(N(omega)-L-arginino)succinate + AMP + diphosphate + H(+) [RHEA:10932]
Step 3 of 3: argininosuccinate lyase (EC 4.3.2.1). Genes: argH1 (EUAN_00630, A0A1S1VBJ8)
  2-(N(omega)-L-arginino)succinate = fumarate + L-arginine [RHEA:24020]

Not placed at a step:
Other members. Genes: argR (EUAN_07660, A0A1S1V8R1)
